Organism: Salinibacillus xinjiangensis. Proteins placed by automatic annotation (unreviewed entries).

Sub-pathway: D-fructose 6-phosphate from N-acetylneuraminate
Step 5 of 5: glucosamine-6-phosphate deaminase (EC 3.5.99.6). Genes: nagB (GH754_01185, A0A6G1X218), nagB (GH754_15995, A0A6G1X9Z7)
  alpha-D-glucosamine 6-phosphate + H2O = beta-D-fructose 6-phosphate + NH4(+) [RHEA:12172]

Pathway: N-acetylneuraminate degradation (amino-sugar metabolism) in Salinibacillus xinjiangensis.
